Carbohydrate metabolism > sucrose metabolism > regulation of sucrose/starch partitioning > bifunctional 6-phosphofructo-2-kinase and fructose-2,6-bisphosphatase
Durio zibethinus, MapMan bin assignment (PLAZA 5.0)

Identifier: 3.1.5.1
Parent bin: Carbohydrate metabolism > sucrose metabolism > regulation of sucrose/starch partitioning

Genes assigned to this bin (2):
- Duzib150G1198
- Duzib168G0330
